KBase model GCF_001011155.1: Reactions with no subsystem (part 2 of 2)
Organism: Hoeflea sp. IMCC20628
205 reactions and 253 genes.

105. 6-methyl-octanoyl-ACP:malonyl-[acyl-carrier-protein] C-acyltransferase (decarboxylating), EC 2.3.1.0
   Malonyl-acyl-carrierprotein- + 6-methyl-octanoyl-ACP -> CO2 + ACP + 8-methyl-3-oxo-decanoyl-ACP  (cytosol)
   Genes: IMCC20628_RS05300 and IMCC20628_RS21055 and IMCC20628_RS11695 and IMCC20628_RS16075 and IMCC20628_RS05305 and IMCC20628_RS16070 and IMCC20628_RS12155

106. 8-methyl-3-oxo-decanoyl-ACP:NADP+ oxidoreductase, EC 1.1.1.0
   NADPH + H+ + 8-methyl-3-oxo-decanoyl-ACP <-> NADP + 8-methyl-3-hydroxy-decanoyl-ACP  (cytosol)
   Genes: IMCC20628_RS04855 and IMCC20628_RS12165 and IMCC20628_RS00655 and IMCC20628_RS12650 and IMCC20628_RS00110 and IMCC20628_RS13120 and IMCC20628_RS00585 and IMCC20628_RS00590 and IMCC20628_RS00105 and IMCC20628_RS09370 and IMCC20628_RS01595 and IMCC20628_RS09545 and IMCC20628_RS20935 and IMCC20628_RS04725 and IMCC20628_RS15660 and IMCC20628_RS00580 and IMCC20628_RS00555 and IMCC20628_RS00495

107. 8-methyl-3-hydroxy-decanoyl-ACP hydro-lyase, EC 4.2.1.0
   8-methyl-3-hydroxy-decanoyl-ACP -> H2O + 8-methyl-trans-dec-2-enoyl-ACP  (cytosol)

108. 8-methyl-trans-dec-2-enoyl-ACP:NAD+ oxidoreductase (A-specific), EC 1.3.1.0
   NADH + H+ + 8-methyl-trans-dec-2-enoyl-ACP -> NAD + 8-methyl-decanoyl-ACP  (cytosol)
   Genes: IMCC20628_RS13850 and IMCC20628_RS19205

109. 8-methyl-decanoyl-ACP:malonyl-[acyl-carrier-protein] C-acyltransferase (decarboxylating), EC 2.3.1.0
   Malonyl-acyl-carrierprotein- + 8-methyl-decanoyl-ACP -> CO2 + ACP + 10-methyl-3-oxo-dodecanoyl-ACP  (cytosol)
   Genes: IMCC20628_RS05300 and IMCC20628_RS21055 and IMCC20628_RS11695 and IMCC20628_RS16075 and IMCC20628_RS05305 and IMCC20628_RS16070 and IMCC20628_RS12155

110. 10-methyl-3-oxo-dodecanoyl-ACP:NADP+ oxidoreductase, EC 1.1.1.0
   NADPH + H+ + 10-methyl-3-oxo-dodecanoyl-ACP <-> NADP + 10-methyl-3-hydroxy-dodecanoyl-ACP  (cytosol)
   Genes: IMCC20628_RS04855 and IMCC20628_RS12165 and IMCC20628_RS12650 and IMCC20628_RS00655 and IMCC20628_RS00590 and IMCC20628_RS00585 and IMCC20628_RS00110 and IMCC20628_RS13120 and IMCC20628_RS00105 and IMCC20628_RS09370 and IMCC20628_RS09545 and IMCC20628_RS01595 and IMCC20628_RS20935 and IMCC20628_RS04725 and IMCC20628_RS15660 and IMCC20628_RS00580 and IMCC20628_RS00555 and IMCC20628_RS00495

111. 10-methyl-3-hydroxy-dodecanoyl-ACP hydro-lyase, EC 4.2.1.0
   10-methyl-3-hydroxy-dodecanoyl-ACP -> H2O + 10-methyl-trans-dodec-2-enoyl-ACP  (cytosol)

112. 10-methyl-trans-dodec-2-enoyl-ACP:NAD+ oxidoreductase (A-specific), EC 1.3.1.0
   NADH + H+ + 10-methyl-trans-dodec-2-enoyl-ACP -> NAD + 10-methyl-dodecanoyl-ACP  (cytosol)
   Genes: IMCC20628_RS13850 and IMCC20628_RS19205

113. 10-methyl-dodecanoyl-ACP:malonyl-[acyl-carrier-protein] C-acyltransferase (decarboxylating), EC 2.3.1.0
   Malonyl-acyl-carrierprotein- + 10-methyl-dodecanoyl-ACP -> CO2 + ACP + 12-methyl-3-oxo-tetra-decanoyl-ACP  (cytosol)
   Genes: IMCC20628_RS05300 and IMCC20628_RS21055 and IMCC20628_RS11695 and IMCC20628_RS16075 and IMCC20628_RS05305 and IMCC20628_RS16070 and IMCC20628_RS12155

114. 12-methyl-3-oxo-tetra-decanoyl-ACP:NADP+ oxidoreductase, EC 1.1.1.0
   NADPH + H+ + 12-methyl-3-oxo-tetra-decanoyl-ACP <-> NADP + 12-methyl-3-hydroxy-tetra-decanoyl-ACP  (cytosol)
   Genes: IMCC20628_RS00590 and IMCC20628_RS00110 and IMCC20628_RS04855 and IMCC20628_RS00655 and IMCC20628_RS12165 and IMCC20628_RS00585 and IMCC20628_RS13120 and IMCC20628_RS12650 and IMCC20628_RS00105 and IMCC20628_RS09370 and IMCC20628_RS09545 and IMCC20628_RS01595 and IMCC20628_RS20935 and IMCC20628_RS04725 and IMCC20628_RS15660 and IMCC20628_RS00580 and IMCC20628_RS00555 and IMCC20628_RS00495

115. 12-methyl-3-hydroxy-tetra-decanoyl-ACP hydro-lyase, EC 4.2.1.0
   12-methyl-3-hydroxy-tetra-decanoyl-ACP -> H2O + 12-methyl-trans-tetra-dec-2-enoyl-ACP  (cytosol)

116. 12-methyl-trans-tetra-dec-2-enoyl-ACP:NAD+ oxidoreductase (A-specific), EC 1.3.1.0
   NADH + H+ + 12-methyl-trans-tetra-dec-2-enoyl-ACP -> NAD + 12-methyl-tetra-decanoyl-ACP  (cytosol)
   Genes: IMCC20628_RS13850 and IMCC20628_RS19205

117. 12-methyl-tetra-decanoyl-ACP:malonyl-[acyl-carrier-protein] C-acyltransferase (decarboxylating), EC 2.3.1.0
   Malonyl-acyl-carrierprotein- + 12-methyl-tetra-decanoyl-ACP -> CO2 + ACP + 14-methyl-3-oxo-hexa-decanoyl-ACP  (cytosol)
   Genes: IMCC20628_RS05300 and IMCC20628_RS21055 and IMCC20628_RS11695 and IMCC20628_RS05305 and IMCC20628_RS16075 and IMCC20628_RS16070 and IMCC20628_RS12155

118. 14-methyl-3-oxo-hexa-decanoyl-ACP:NADP+ oxidoreductase, EC 1.1.1.0
   NADPH + H+ + 14-methyl-3-oxo-hexa-decanoyl-ACP <-> NADP + 14-methyl-3-hydroxy-hexa-decanoyl-ACP  (cytosol)
   Genes: IMCC20628_RS04855 and IMCC20628_RS12165 and IMCC20628_RS00655 and IMCC20628_RS12650 and IMCC20628_RS00590 and IMCC20628_RS00585 and IMCC20628_RS00110 and IMCC20628_RS13120 and IMCC20628_RS00105 and IMCC20628_RS09370 and IMCC20628_RS09545 and IMCC20628_RS01595 and IMCC20628_RS20935 and IMCC20628_RS04725 and IMCC20628_RS15660 and IMCC20628_RS00580 and IMCC20628_RS00555 and IMCC20628_RS00495

119. 14-methyl-3-hydroxy-hexa-decanoyl-ACP hydro-lyase, EC 4.2.1.0
   14-methyl-3-hydroxy-hexa-decanoyl-ACP -> H2O + 14-methyl-trans-hexa-dec-2-enoyl-ACP  (cytosol)

120. 14-methyl-trans-hexa-dec-2-enoyl-ACP:NAD+ oxidoreductase (A-specific), EC 1.3.1.0
   NADH + H+ + 14-methyl-trans-hexa-dec-2-enoyl-ACP -> NAD + 14-methyl-hexa-decanoyl-ACP  (cytosol)
   Genes: IMCC20628_RS13850 and IMCC20628_RS19205

121. citrate hydroxymutase, EC 4.2.1.3
   Citrate <-> Isocitrate  (cytosol)
   Genes: IMCC20628_RS21385

122. (S,S)-Butane-2,3-diol:NAD+ oxidoreductase
   NAD + (S,S)-2,3-Butanediol <-> NADH + H+ + (S)-Acetoin  (cytosol)
   Genes: IMCC20628_RS15560 and IMCC20628_RS15575

123. DNA replication
   -> DNA replication  (cytosol)
   Genes: IMCC20628_RS09425 and IMCC20628_RS20065 and IMCC20628_RS12965 and IMCC20628_RS03820 and IMCC20628_RS18355 and IMCC20628_RS06485 and IMCC20628_RS08710 and IMCC20628_RS20910 and IMCC20628_RS12595 and IMCC20628_RS21760 and IMCC20628_RS23915 and IMCC20628_RS13660 and IMCC20628_RS11410 and IMCC20628_RS09390 and IMCC20628_RS09855 and IMCC20628_RS05995 and IMCC20628_RS22800 and IMCC20628_RS08705 and IMCC20628_RS11470 and IMCC20628_RS04400 and IMCC20628_RS11885 and IMCC20628_RS11815 and IMCC20628_RS09305 and IMCC20628_RS20595 and IMCC20628_RS19150 and IMCC20628_RS19155

124. aminopeptidase, EC 3.4.13.18
   H2O + gly-asp-L <-> Glycine + L-Aspartate  (cytosol)
   Genes: (IMCC20628_RS02175 and IMCC20628_RS08880) or IMCC20628_RS12105 or IMCC20628_RS15580 or IMCC20628_RS12290 or IMCC20628_RS20130

125. Gly-Phe aminopeptidase, EC 3.4.11.2
   H2O + Gly-Phe <-> Glycine + L-Phenylalanine  (cytosol)
   Genes: (IMCC20628_RS02175 and IMCC20628_RS08880) or IMCC20628_RS12105 or IMCC20628_RS15580 or IMCC20628_RS12290 or IMCC20628_RS20130

126. aminopeptidase, EC 3.4.13.18
   H2O + L-alanylglycine <-> Glycine + L-Alanine  (cytosol)
   Genes: (IMCC20628_RS08880 and IMCC20628_RS02175) or IMCC20628_RS12105 or IMCC20628_RS15580 or IMCC20628_RS12290 or IMCC20628_RS20130

127. Gly-Try aminopeptidase, EC 3.4.11.2
   H2O + Gly-Tyr <-> Glycine + L-Tyrosine  (cytosol)
   Genes: (IMCC20628_RS02175 and IMCC20628_RS08880) or IMCC20628_RS12105 or IMCC20628_RS15580 or IMCC20628_RS12290 or IMCC20628_RS20130

128. aminopeptidase, EC 3.4.13.18
   H2O + Gly-Gln <-> Glycine + L-Glutamine  (cytosol)
   Genes: (IMCC20628_RS02175 and IMCC20628_RS08880) or IMCC20628_RS12105 or IMCC20628_RS15580 or IMCC20628_RS12290 or IMCC20628_RS20130

129. Gly-Cys aminopeptidase, EC 3.4.11.2
   H2O + Gly-Cys <-> Glycine + L-Cysteine  (cytosol)
   Genes: (IMCC20628_RS02175 and IMCC20628_RS08880) or IMCC20628_RS12105 or IMCC20628_RS15580 or IMCC20628_RS12290 or IMCC20628_RS20130

130. methionyl aminopeptidase
   H2O + gly-glu-L <-> L-Glutamate + Glycine  (cytosol)
   Genes: (IMCC20628_RS08880 and IMCC20628_RS02175) or IMCC20628_RS12105 or IMCC20628_RS15580 or IMCC20628_RS12290 or IMCC20628_RS20130

131. 10-Formyltetrahydrofolate:L-glutamate ligase (ADP-forming), EC 6.3.2.12, 6.3.2.17
   ATP + L-Glutamate + 10-Formyltetrahydrofolate -> ADP + Phosphate + H+ + 10-Formyl-THF-L-glutamate  (cytosol)
   Genes: IMCC20628_RS20665

132. methionyl aminopeptidase
   H2O + ala-L-glu-L <-> L-Glutamate + L-Alanine  (cytosol)
   Genes: (IMCC20628_RS02175 and IMCC20628_RS08880) or IMCC20628_RS12105 or IMCC20628_RS15580 or IMCC20628_RS12290 or IMCC20628_RS20130

133. 4-Hydroxy-L-glutamate:2-oxoglutarate aminotransferase, EC 2.6.1.23
   2-Oxoglutarate + 4-Hydroxy-L-glutamate <-> L-Glutamate + 4-Hydroxy-2-oxoglutarate  (cytosol)
   Genes: IMCC20628_RS14635 and IMCC20628_RS04620 and IMCC20628_RS05570 and IMCC20628_RS08900 and IMCC20628_RS01050 and IMCC20628_RS03655 and IMCC20628_RS17795

134. gamma-glutamyltranspeptidase family protein, EC 2.3.2.2
   L-Glutamate + H+ + L-3-Cyanoalanine -> H2O + CO2 + gamma-Glutamyl-3-aminopropiononitrile  (cytosol)
   Genes: IMCC20628_RS04490

135. methionyl aminopeptidase
   H2O + ala-L-Thr-L <-> L-Alanine + L-Threonine  (cytosol)
   Genes: (IMCC20628_RS02175 and IMCC20628_RS08880) or IMCC20628_RS12105 or IMCC20628_RS15580 or IMCC20628_RS12290 or IMCC20628_RS20130

136. aminopeptidase, EC 3.4.13.18
   H2O + Ala-Gln <-> L-Alanine + L-Glutamine  (cytosol)
   Genes: (IMCC20628_RS02175 and IMCC20628_RS08880) or IMCC20628_RS12105 or IMCC20628_RS15580 or IMCC20628_RS12290 or IMCC20628_RS20130

137. aminopeptidase, EC 3.4.13.18
   H2O + ala-L-asp-L <-> L-Alanine + L-Aspartate  (cytosol)
   Genes: (IMCC20628_RS02175 and IMCC20628_RS08880) or IMCC20628_RS12105 or IMCC20628_RS15580 or IMCC20628_RS12290 or IMCC20628_RS20130

138. aminopeptidase, EC 3.4.13.18
   H2O + Ala-His <-> L-Alanine + L-Histidine  (cytosol)
   Genes: (IMCC20628_RS02175 and IMCC20628_RS08880) or IMCC20628_RS12105 or IMCC20628_RS15580 or IMCC20628_RS12290 or IMCC20628_RS20130

139. methionyl aminopeptidase
   H2O + H+ + met-L-ala-L <-> L-Alanine + L-Methionine  (cytosol)
   Genes: (IMCC20628_RS08880 and IMCC20628_RS02175) or IMCC20628_RS12105 or IMCC20628_RS15580 or IMCC20628_RS12290 or IMCC20628_RS20130

140. aminopeptidase, EC 3.4.13.18
   H2O + Gly-Met <-> Glycine + L-Methionine  (cytosol)
   Genes: (IMCC20628_RS02175 and IMCC20628_RS08880) or IMCC20628_RS12105 or IMCC20628_RS15580 or IMCC20628_RS12290 or IMCC20628_RS20130

141. Gly-Leu aminopeptidase, EC 3.4.11.2
   H2O + Gly-Leu <-> Glycine + L-Leucine  (cytosol)
   Genes: (IMCC20628_RS08880 and IMCC20628_RS02175) or IMCC20628_RS12105 or IMCC20628_RS15580 or IMCC20628_RS12290 or IMCC20628_RS20130

142. methionyl aminopeptidase
   H2O + gly-asn-L <-> Glycine + L-Asparagine  (cytosol)
   Genes: (IMCC20628_RS08880 and IMCC20628_RS02175) or IMCC20628_RS12105 or IMCC20628_RS15580 or IMCC20628_RS12290 or IMCC20628_RS20130

143. NAD kinase (dTTP), EC 2.7.1.23
   NAD + TTP <-> NADP + H+ + dTDP  (cytosol)
   Genes: IMCC20628_RS11215

144. methionyl aminopeptidase
   H2O + gly-pro-L -> Glycine + L-Proline  (cytosol)
   Genes: (IMCC20628_RS08880 and IMCC20628_RS02175) or IMCC20628_RS12105 or IMCC20628_RS15580 or IMCC20628_RS12290 or IMCC20628_RS20130

145. (S)-2-methylbutanoyl-CoA:oxygen 2,3-oxidoreductase, EC 1.3.99.2
   O2 + 2 2-Methylbutyryl-CoA -> 2 H2O + 2 Tiglyl-CoA  (cytosol)
   Genes: IMCC20628_RS00540 and IMCC20628_RS00525 and IMCC20628_RS14575 and IMCC20628_RS17900 and IMCC20628_RS00480 and IMCC20628_RS11195

146. FACOAL150(anteiso), EC 6.2.1.3
   ATP + CoA + fa4 -> PPi + AMP + fa4coa  (cytosol)
   Genes: IMCC20628_RS23075 and IMCC20628_RS04910 and IMCC20628_RS06390 and IMCC20628_RS05920 and IMCC20628_RS09975 and IMCC20628_RS18070 and IMCC20628_RS15885 and IMCC20628_RS00575 and IMCC20628_RS00545 and IMCC20628_RS16085 and IMCC20628_RS18435

147. NCAIR synthetase and NCAIR mutase
   ATP + H2CO3 + AIR -> ADP + Phosphate + H+ + 5'-Phosphoribosyl-4-carboxy-5-aminoimidazole  (cytosol)
   Genes: IMCC20628_RS01925 and IMCC20628_RS01920

148. 14-methyl-trans-pentadec-2-enoyl-ACP:NAD+ oxidoreductase (A-specific), EC 1.3.1.0
   NADH + H+ + 14-methyl-trans-pentadec-2-enoyl-ACP -> NAD + 14-methyl-pentadecanoyl-ACP  (cytosol)
   Genes: IMCC20628_RS13850 and IMCC20628_RS19205

149. Acetyl-CoA:carbon-dioxide ligase (ADP-forming), EC 6.4.1.2
   Acetyl-CoA + Carboxybiotin-carboxyl-carrier protein -> Malonyl-CoA + Holo-[carboxylase]  (cytosol)
   Genes: IMCC20628_RS22385 and IMCC20628_RS20660

150. 10-methyl-trans-undec-2-enoyl-ACP:NAD+ oxidoreductase (A-specific), EC 1.3.1.0
   NADH + H+ + 10-methyl-trans-undec-2-enoyl-ACP -> NAD + 10-methyl-undecanoyl-ACP  (cytosol)
   Genes: IMCC20628_RS13850 and IMCC20628_RS19205

151. 10-methyl-undecanoyl-ACP:malonyl-[acyl-carrier-protein] C-acyltransferase (decarboxylating), EC 2.3.1.0
   Malonyl-acyl-carrierprotein- + 10-methyl-undecanoyl-ACP -> CO2 + ACP + 12-methyl-3-oxo-tridecanoyl-ACP  (cytosol)
   Genes: IMCC20628_RS05300 and IMCC20628_RS21055 and IMCC20628_RS11695 and IMCC20628_RS16075 and IMCC20628_RS05305 and IMCC20628_RS16070 and IMCC20628_RS12155

152. 12-methyl-3-oxo-tridecanoyl-ACP:NADP+ oxidoreductase, EC 1.1.1.0
   NADPH + H+ + 12-methyl-3-oxo-tridecanoyl-ACP <-> NADP + 12-methyl-3-hydroxy-tridecanoyl-ACP  (cytosol)
   Genes: IMCC20628_RS04855 and IMCC20628_RS12165 and IMCC20628_RS12650 and IMCC20628_RS00655 and IMCC20628_RS00590 and IMCC20628_RS00585 and IMCC20628_RS13120 and IMCC20628_RS00110 and IMCC20628_RS00105 and IMCC20628_RS09370 and IMCC20628_RS09545 and IMCC20628_RS01595 and IMCC20628_RS20935 and IMCC20628_RS04725 and IMCC20628_RS15660 and IMCC20628_RS00580 and IMCC20628_RS00555 and IMCC20628_RS00495

153. 6-methyl-trans-hept-2-enoyl-ACP:NAD+ oxidoreductase (A-specific), EC 1.3.1.0
   NADH + H+ + 6-methyl-trans-hept-2-enoyl-ACP -> NAD + 6-methyl-heptanoyl-ACP  (cytosol)
   Genes: IMCC20628_RS13850 and IMCC20628_RS19205

154. 6-methyl-heptanoyl-ACP:malonyl-[acyl-carrier-protein] C-acyltransferase (decarboxylating), EC 2.3.1.0
   Malonyl-acyl-carrierprotein- + 6-methyl-heptanoyl-ACP -> CO2 + ACP + 8-methyl-3-oxo-nonanoyl-ACP  (cytosol)
   Genes: IMCC20628_RS05300 and IMCC20628_RS21055 and IMCC20628_RS11695 and IMCC20628_RS16075 and IMCC20628_RS05305 and IMCC20628_RS16070 and IMCC20628_RS12155

155. 8-methyl-3-oxo-nonanoyl-ACP:NADP+ oxidoreductase, EC 1.1.1.0
   NADPH + H+ + 8-methyl-3-oxo-nonanoyl-ACP <-> NADP + 8-methyl-3-hydroxy-nonanoyl-ACP  (cytosol)
   Genes: IMCC20628_RS04855 and IMCC20628_RS12165 and IMCC20628_RS12650 and IMCC20628_RS00655 and IMCC20628_RS00590 and IMCC20628_RS00585 and IMCC20628_RS00110 and IMCC20628_RS13120 and IMCC20628_RS00105 and IMCC20628_RS09370 and IMCC20628_RS09545 and IMCC20628_RS01595 and IMCC20628_RS20935 and IMCC20628_RS04725 and IMCC20628_RS15660 and IMCC20628_RS00580 and IMCC20628_RS00555 and IMCC20628_RS00495

156. guanylate kinase (GMP:dATP)
   H+ + dATP + GMP <-> GDP + dADP  (cytosol)
   Genes: IMCC20628_RS12140 and IMCC20628_RS06735

157. RNA transcription
   -> RNA transcription  (cytosol)
   Genes: IMCC20628_RS03825 and IMCC20628_RS05715 and IMCC20628_RS19285 and IMCC20628_RS18490 and IMCC20628_RS11015 and IMCC20628_RS21545 and IMCC20628_RS10845 and IMCC20628_RS03295 and IMCC20628_RS11010

158. Ferrocytochrome-c:oxygen oxidoreductase, EC 1.7.2.1, 1.9.3.1
   O2 + 4 H+ + 4 Cytochrome c2+ <-> 2 H2O + 4 Cytochrome c3+  (cytosol)
   Genes: (IMCC20628_RS13805 and IMCC20628_RS00780) or (IMCC20628_RS05980 and IMCC20628_RS00315) or (IMCC20628_RS00270 and IMCC20628_RS00785 and IMCC20628_RS13800) or IMCC20628_RS24180 or (IMCC20628_RS05975 and IMCC20628_RS00320) or (IMCC20628_RS00325 and IMCC20628_RS05970) or (IMCC20628_RS13785 and IMCC20628_RS00785)

159. aldehyde dehydrogenase (aminoacetaldehyde, NAD)
   H2O + NAD + Aminoacetaldehyde -> NADH + Glycine + 2 H+  (cytosol)
   Genes: IMCC20628_RS20420 and IMCC20628_RS23420 and IMCC20628_RS07565 and IMCC20628_RS20235 and IMCC20628_RS23990 and IMCC20628_RS02680 and IMCC20628_RS20035 and IMCC20628_RS22080

160. aminopeptidase, EC 3.4.13.18
   H2O + Ala-Leu -> L-Alanine + L-Leucine  (cytosol)
   Genes: (IMCC20628_RS08880 and IMCC20628_RS02175) or IMCC20628_RS12105 or IMCC20628_RS15580 or IMCC20628_RS12290 or IMCC20628_RS20130

161. FACOAL170(anteiso), EC 6.2.1.3
   ATP + CoA + fa12 -> PPi + AMP + fa12coa  (cytosol)
   Genes: IMCC20628_RS23075 and IMCC20628_RS04910 and IMCC20628_RS06390 and IMCC20628_RS09975 and IMCC20628_RS05920 and IMCC20628_RS18070 and IMCC20628_RS15885 and IMCC20628_RS00575 and IMCC20628_RS00545 and IMCC20628_RS16085 and IMCC20628_RS18435

162. 2-octaprenyl-6-methoxyphenol hydroxylase
   O2 + 2-Octaprenyl-6-methoxyphenol -> H2O + 2-Octaprenyl-6-methoxy-1,4-benzoquinone  (cytosol)
   Genes: IMCC20628_RS10160 and IMCC20628_RS21130

163. Protein biosynthesis
   -> Protein biosynthesis  (cytosol)
   Genes: IMCC20628_RS11825 and IMCC20628_RS10955 and IMCC20628_RS11025 and IMCC20628_RS09850 and IMCC20628_RS10960 and IMCC20628_RS10930 and IMCC20628_RS10945 and IMCC20628_RS19490 and IMCC20628_RS01645 and IMCC20628_RS10890 and IMCC20628_RS19245 and IMCC20628_RS01915 and IMCC20628_RS11345 and IMCC20628_RS10495 and IMCC20628_RS21535 and IMCC20628_RS01385 and IMCC20628_RS21555 and IMCC20628_RS05845 and IMCC20628_RS10910 and IMCC20628_RS19145 and IMCC20628_RS07830 and IMCC20628_RS10885 and IMCC20628_RS08050 and IMCC20628_RS11020 and IMCC20628_RS19495 and IMCC20628_RS21915 and IMCC20628_RS19480 and IMCC20628_RS11570 and IMCC20628_RS11030 and IMCC20628_RS15690 and IMCC20628_RS11340 and IMCC20628_RS10875 and IMCC20628_RS08735 and IMCC20628_RS02210 and IMCC20628_RS10855 and IMCC20628_RS10840 and IMCC20628_RS21920 and IMCC20628_RS10905 and IMCC20628_RS11575 and IMCC20628_RS13985 and IMCC20628_RS12235 and IMCC20628_RS09265 and IMCC20628_RS02000 and IMCC20628_RS19365 and IMCC20628_RS11435 and IMCC20628_RS10880 and IMCC20628_RS10850 and IMCC20628_RS20920 and IMCC20628_RS22445 and IMCC20628_RS10970 and IMCC20628_RS10915 and IMCC20628_RS14025 and IMCC20628_RS10990 and IMCC20628_RS10985 and IMCC20628_RS10935 and IMCC20628_RS01380 and IMCC20628_RS18595 and IMCC20628_RS10950 and IMCC20628_RS07750 and IMCC20628_RS22005 and IMCC20628_RS10925 and IMCC20628_RS10965 and IMCC20628_RS08655 and IMCC20628_RS10900 and IMCC20628_RS10870 and IMCC20628_RS10920 and IMCC20628_RS12240 and IMCC20628_RS11315 and IMCC20628_RS14950 and IMCC20628_RS10940 and IMCC20628_RS15010 and IMCC20628_RS08690 and IMCC20628_RS19485 and IMCC20628_RS12250 and IMCC20628_RS10895

164. Adenosine 3',5'-bisphosphate 3'-phosphohydrolase, EC 3.1.3.7
   H2O + Adenosine 3-5-bisphosphate -> Phosphate + AMP  (cytosol)
   Genes: IMCC20628_RS13175

165. 2-Acetolactate methylmutase, EC 5.4.99.3
   ALCTT <-> 2-Oxo-3-hydroxyisovalerate  (cytosol)
   Genes: IMCC20628_RS12675

166. 3-Oxooctodecanoyl-ACP:malonyl-[acyl-carrier-protein] C-acyltransferase (decarboxylating), EC 2.3.1.0
   hexadecanoyl-acp + Malonyl-acyl-carrierprotein- -> CO2 + ACP + 3-Oxooctodecanoyl-ACP  (cytosol)
   Genes: IMCC20628_RS05300 and IMCC20628_RS21055 and IMCC20628_RS11695 and IMCC20628_RS16075 and IMCC20628_RS05305 and IMCC20628_RS16070 and IMCC20628_RS12155

167. 3-Hydroxyoctodecanoyl-ACP:NADP+ oxidoreductase, EC 1.1.1.0
   NADPH + H+ + 3-Oxooctodecanoyl-ACP <-> NADP + 3-Hydroxyoctodecanoyl-ACP  (cytosol)
   Genes: IMCC20628_RS00110 and IMCC20628_RS00590 and IMCC20628_RS12650 and IMCC20628_RS12165 and IMCC20628_RS00655 and IMCC20628_RS13120 and IMCC20628_RS00585 and IMCC20628_RS04855 and IMCC20628_RS00105 and IMCC20628_RS09370 and IMCC20628_RS01595 and IMCC20628_RS09545 and IMCC20628_RS20935 and IMCC20628_RS04725 and IMCC20628_RS15660 and IMCC20628_RS00580 and IMCC20628_RS00555 and IMCC20628_RS00495

168. rxn04132
   H2O + 5-Hydroxyisourate -> CO2 + H+ + (R)-Allantoin  (cytosol)

169. D-glucose aldose-ketose-isomerase, EC 5.3.1.5
   D-Glucose <-> D-Fructose  (cytosol)
   Genes: IMCC20628_RS01400

170. ATP:D-fructose 6-phosphotransferase, EC 2.7.1.1, 2.7.1.4
   ATP + D-Fructose <-> ADP + H+ + D-fructose-6-phosphate  (cytosol)
   Genes: IMCC20628_RS18080 and IMCC20628_RS18745

171. D-mannose-6-phosphate aldose-ketose-isomerase, EC 5.3.1.8
   D-mannose-6-phosphate <-> D-fructose-6-phosphate  (cytosol)
   Genes: IMCC20628_RS01655 and IMCC20628_RS16655

172. D-glucose-6-phosphate aldose-ketose-isomerase, EC 5.3.1.9
   D-glucose-6-phosphate <-> D-fructose-6-phosphate  (cytosol)
   Genes: IMCC20628_RS18075

173. ATP:5-dehydro-2-deoxy-D-gluconate 6-phosphotransferase
   ATP + DKH <-> ADP + H+ + DKHP  (cytosol)
   Genes: IMCC20628_RS07365 and IMCC20628_RS07360 and IMCC20628_RS16245

174. FACOAL140(ISO), EC 6.2.1.3
   ATP + CoA + fa1 -> PPi + AMP + fa1coa  (cytosol)
   Genes: IMCC20628_RS23075 and IMCC20628_RS04910 and IMCC20628_RS06390 and IMCC20628_RS05920 and IMCC20628_RS09975 and IMCC20628_RS18070 and IMCC20628_RS15885 and IMCC20628_RS00575 and IMCC20628_RS00545 and IMCC20628_RS16085 and IMCC20628_RS18435

175. 4-methyl-trans-pent-2-enoyl-ACP:NAD+ oxidoreductase (A-specific), EC 1.3.1.0
   NADH + H+ + 4-methyl-trans-pent-2-enoyl-ACP -> NAD + 4-methyl-pentanoyl-ACP  (cytosol)
   Genes: IMCC20628_RS13850 and IMCC20628_RS19205

176. 4-methyl-pentanoyl-ACP:malonyl-[acyl-carrier-protein] C-acyltransferase (decarboxylating), EC 2.3.1.0
   Malonyl-acyl-carrierprotein- + 4-methyl-pentanoyl-ACP -> CO2 + ACP + 6-methyl-3-oxo-heptanoyl-ACP  (cytosol)
   Genes: IMCC20628_RS05300 and IMCC20628_RS21055 and IMCC20628_RS11695 and IMCC20628_RS16075 and IMCC20628_RS05305 and IMCC20628_RS16070 and IMCC20628_RS12155

177. 6-methyl-3-oxo-heptanoyl-ACP:NADP+ oxidoreductase, EC 1.1.1.0
   NADPH + H+ + 6-methyl-3-oxo-heptanoyl-ACP <-> NADP + 6-methyl-3-hydroxy-heptanoyl-ACP  (cytosol)
   Genes: IMCC20628_RS04855 and IMCC20628_RS12165 and IMCC20628_RS12650 and IMCC20628_RS00655 and IMCC20628_RS00110 and IMCC20628_RS13120 and IMCC20628_RS00590 and IMCC20628_RS00585 and IMCC20628_RS00105 and IMCC20628_RS09370 and IMCC20628_RS01595 and IMCC20628_RS09545 and IMCC20628_RS20935 and IMCC20628_RS04725 and IMCC20628_RS15660 and IMCC20628_RS00580 and IMCC20628_RS00555 and IMCC20628_RS00495

178. 12-methyl-trans-tridec-2-enoyl-ACP:NAD+ oxidoreductase (A-specific), EC 1.3.1.0
   NADH + H+ + 12-methyl-trans-tridec-2-enoyl-ACP -> NAD + 12-methyl-tridecanoyl-ACP  (cytosol)
   Genes: IMCC20628_RS13850 and IMCC20628_RS19205

179. 12-methyl-tridecanoyl-ACP:malonyl-[acyl-carrier-protein] C-acyltransferase (decarboxylating), EC 2.3.1.0
   Malonyl-acyl-carrierprotein- + 12-methyl-tridecanoyl-ACP -> CO2 + ACP + 14-methyl-3-oxo-pentadecanoyl-ACP  (cytosol)
   Genes: IMCC20628_RS05300 and IMCC20628_RS21055 and IMCC20628_RS11695 and IMCC20628_RS16075 and IMCC20628_RS05305 and IMCC20628_RS16070 and IMCC20628_RS12155

180. 14-methyl-3-oxo-pentadecanoyl-ACP:NADP+ oxidoreductase, EC 1.1.1.0
   NADPH + H+ + 14-methyl-3-oxo-pentadecanoyl-ACP <-> NADP + 14-methyl-3-hydroxy-pentadecanoyl-ACP  (cytosol)
   Genes: IMCC20628_RS04855 and IMCC20628_RS12165 and IMCC20628_RS00655 and IMCC20628_RS12650 and IMCC20628_RS00110 and IMCC20628_RS13120 and IMCC20628_RS00585 and IMCC20628_RS00590 and IMCC20628_RS00105 and IMCC20628_RS09370 and IMCC20628_RS01595 and IMCC20628_RS09545 and IMCC20628_RS20935 and IMCC20628_RS04725 and IMCC20628_RS15660 and IMCC20628_RS00580 and IMCC20628_RS00555 and IMCC20628_RS00495

181. Glycerone phosphate phosphohydrolase (alkaline optimum), EC 3.1.3.1, 3.1.3.2
   H2O + Glycerone-phosphate -> Phosphate + Glycerone  (cytosol)
   Genes: IMCC20628_RS02735 and IMCC20628_RS03950 and IMCC20628_RS24235 and IMCC20628_RS10075 and IMCC20628_RS19535 and IMCC20628_RS19625 and IMCC20628_RS24210 and IMCC20628_RS13205

182. glycerol-3-phosphate: acyl-coa acyltransferase (16:0), EC 2.3.1.15
   H+ + Glycerol-3-phosphate + Palmitoyl-CoA -> CoA + 1-hexadecanoyl-sn-glycerol 3-phosphate  (cytosol)
   Genes: IMCC20628_RS11395 and IMCC20628_RS11700

183. palmitoyl-1-acylglycerol-3-phosphate O-acyltransferase, EC 2.3.1.51
   Palmitoyl-CoA + 1-hexadecanoyl-sn-glycerol 3-phosphate -> CoA + 1,2-dihexadecanoyl-sn-glycerol 3-phosphate  (cytosol)
   Genes: IMCC20628_RS22500 and IMCC20628_RS19335

184. 4a-hydroxytetrahydrobiopterin hydro-lyase, EC 4.2.1.96
   4a-Hydroxytetrahydrobiopterin <-> H2O + Dihydrobiopterin  (cytosol)
   Genes: IMCC20628_RS21335

185. FACOAL170(ISO), EC 6.2.1.3
   ATP + CoA + fa11 -> PPi + AMP + fa11coa  (cytosol)
   Genes: IMCC20628_RS23075 and IMCC20628_RS04910 and IMCC20628_RS06390 and IMCC20628_RS05920 and IMCC20628_RS09975 and IMCC20628_RS18070 and IMCC20628_RS15885 and IMCC20628_RS00575 and IMCC20628_RS00545 and IMCC20628_RS16085 and IMCC20628_RS18435

186. FACOAL150(ISO), EC 6.2.1.3
   ATP + CoA + fa3 -> PPi + AMP + fa3coa  (cytosol)
   Genes: IMCC20628_RS23075 and IMCC20628_RS04910 and IMCC20628_RS06390 and IMCC20628_RS09975 and IMCC20628_RS05920 and IMCC20628_RS18070 and IMCC20628_RS15885 and IMCC20628_RS00575 and IMCC20628_RS00545 and IMCC20628_RS16085 and IMCC20628_RS18435

187. Dihydrolipoamide:NAD+ oxidoreductase, EC 1.8.1.4
   NAD + Dihydrolipoamide <-> NADH + H+ + Lipoamide  (cytosol)
   Genes: IMCC20628_RS04875 or IMCC20628_RS21725 or IMCC20628_RS10255

188. 8-methyl-trans-non-2-enoyl-ACP:NAD+ oxidoreductase (A-specific), EC 1.3.1.0
   NADH + H+ + 8-methyl-trans-non-2-enoyl-ACP -> NAD + 8-methyl-nonanoyl-ACP  (cytosol)
   Genes: IMCC20628_RS13850 and IMCC20628_RS19205

189. 8-methyl-nonanoyl-ACP:malonyl-[acyl-carrier-protein] C-acyltransferase (decarboxylating), EC 2.3.1.0
   Malonyl-acyl-carrierprotein- + 8-methyl-nonanoyl-ACP -> CO2 + ACP + 10-methyl-3-oxo-undecanoyl-ACP  (cytosol)
   Genes: IMCC20628_RS05300 and IMCC20628_RS21055 and IMCC20628_RS11695 and IMCC20628_RS16075 and IMCC20628_RS05305 and IMCC20628_RS16070 and IMCC20628_RS12155

190. 10-methyl-3-oxo-undecanoyl-ACP:NADP+ oxidoreductase, EC 1.1.1.0
   NADPH + H+ + 10-methyl-3-oxo-undecanoyl-ACP <-> NADP + 10-methyl-3-hydroxy-undecanoyl-ACP  (cytosol)
   Genes: IMCC20628_RS04855 and IMCC20628_RS12165 and IMCC20628_RS00655 and IMCC20628_RS12650 and IMCC20628_RS00590 and IMCC20628_RS00585 and IMCC20628_RS00110 and IMCC20628_RS13120 and IMCC20628_RS00105 and IMCC20628_RS09370 and IMCC20628_RS09545 and IMCC20628_RS01595 and IMCC20628_RS20935 and IMCC20628_RS04725 and IMCC20628_RS15660 and IMCC20628_RS00580 and IMCC20628_RS00555 and IMCC20628_RS00495

191. 1,4-alpha-glucan-branching enzyme
   Phosphate + Glycogen <-> Glucose-1-phosphate + glycogen(n-1)  (cytosol)
   Genes: IMCC20628_RS01705

192. rxn04133
   H2O + 5-Hydroxyisourate -> CO2 + H+ + Allantoin  (cytosol)

193. Nitrogen:(NAD) oxidoreductase (N2O-forming), EC 1.7.99.6
   NADH + H+ + Nitrous oxide -> H2O + NAD + N2  (cytosol)
   Genes: IMCC20628_RS16150

194. Nomega,Nomega'-dimethyl-L-arginine dimethylamidohydrolase, EC 3.5.3.18
   H2O + NG,NG-Dimethyl-L-arginine -> Citrulline + (CH3)2NH  (cytosol)
   Genes: IMCC20628_RS14625

195. Acetamide amidohydrolase, EC 3.5.1.4
   H2O + Acetamide -> NH3 + Acetate  (cytosol)
   Genes: IMCC20628_RS05620

196. Cystathionine L-homocysteine-lyase (deaminating), EC 4.4.1.8
   H2O + Cystathionine -> NH3 + Pyruvate + Homocysteine  (cytosol)
   Genes: IMCC20628_RS09125

197. 2-Acetolactate pyruvate-lyase (carboxylating), EC 2.2.1.6
   TPP + ALCTT <-> Pyruvate + 2-Hydroxyethyl-ThPP  (cytosol)
   Genes: IMCC20628_RS12820 and IMCC20628_RS12825

198. (S)-2-Aceto-2-hydroxybutanoate pyruvate-lyase (carboxylating), EC 2.2.1.6
   2-Oxobutyrate + 2-Hydroxyethyl-ThPP <-> TPP + 2-Aceto-2-hydroxybutanoate  (cytosol)
   Genes: IMCC20628_RS12820 and IMCC20628_RS12825

199. trans-Octodec-2-enoyl-ACP:NAD+ oxidoreductase (A-specific), EC 1.3.1.0
   NADH + H+ + trans-Octodec-2-enoyl-ACP -> NAD + Octodecanoyl-ACP  (cytosol)
   Genes: IMCC20628_RS13850 and IMCC20628_RS19205

200. 2-Methylpropanoyl-CoA:oxygen 2,3-oxidoreductase, EC 1.3.99.2
   O2 + 2 Isobutyryl-CoA -> 2 H2O + 2 Methacrylyl-CoA  (cytosol)
   Genes: IMCC20628_RS00525 and IMCC20628_RS00540 and IMCC20628_RS14575 and IMCC20628_RS17900 and IMCC20628_RS00480 and IMCC20628_RS11195

201. rxn12008, EC 2.5.1.-
   Isopentenyldiphosphate + all-trans-Heptaprenyl diphosphate -> PPi + H+ + Farnesylfarnesylgeraniol  (cytosol)

202. S-Adenosyl-L-methionine hydrolase, EC 3.3.1.2
   H+ + 5-Methylthioadenosine + L-Homoserine -> H2O + S-Adenosyl-L-methionine  (cytosol)

203. menaquinone biosynthesis protein-related, EC 2.5.1.64, 4.1.1.71, 4.1.3.-
   2-Oxoglutarate + H+ + Isochorismate -> CO2 + Pyruvate + SHCHC  (cytosol)

204. peptide-methionine:thioredoxin-disulfide S-oxidoreductase, EC 1.8.4.12
   H2O + trdox + Peptide-L-methionine <-> trdrd + Peptide-L-methionine (R)-S-oxide  (cytosol)
   Genes: IMCC20628_RS18505 and IMCC20628_RS08310

205. hydrogen peroxide reductase (thioredoxin), EC 1.11.1.-
   H2O2 + trdrd -> 2 H2O + trdox  (cytosol)
   Genes: IMCC20628_RS20670 and IMCC20628_RS07555